Subunit: HSPB1
Organism: Homo sapiens

Predicted complexes listed under this subunit:
- HSPB1, CTSB [hu.MAP]
- HSPB1, HSPB2 [hu.MAP3]
- HSPB6, HSPB1, HSPB2 [hu.MAP3]
- HSPB6, CRYAA, HSPB1 [hu.MAP3]
- HSPB6, HSPB1, MAP1B [hu.MAP3]
- HSPB6, HSPB1 [hu.MAP, hu.MAP3]
- CRYAB, HSPB1 [hu.MAP, hu.MAP2]
- HSPB6, NDUFB4, HSPB1, LIFR [hu.MAP3]
- HSPB6, CRYAB, HSPB1, NYNRIN [hu.MAP2]
- HSPB6, CRYAB, HSPB1, NUDT16L1, NYNRIN [hu.MAP2]
- HSPB1, SLC25A4, ZNF473, NAT9, GLIPR2 [Compleat, NetworkBlast]
- CRYAA, CRYAB, HSPB1, ALAS1, GUCY1A2, GUCY1B1, HSPB3, HSPB2, QTRT2, HSPB8 [Compleat, NetworkBlast]